DNA fragmentation factor subunit beta (Dffb, UniProt Q99N34)

Organism: Rattus norvegicus
EC: 3.-.-.-

Function:
Nuclease that induces DNA fragmentation and chromatin condensation during apoptosis. Degrades naked DNA and induces apoptotic morphology.

Regulation:
ICAD, CAD Complex activates (+) DNA fragmentation factor subunit beta